AGORA2 Bacteroides caecimuris I48: Phenylalanine metabolism
Organism: Bacteroides caecimuris I48
11 reactions and 12 genes.

- D-Erythrose 4-phosphate + Water + Phosphoenolpyruvate -> 2-Dehydro-3-deoxy-D-arabino-heptonate 7-phosphate + hydrogenphosphate in the cytosol. 3-deoxy-D-arabino-heptulosonate 7-phosphate synthetase (EC 4.1.2.15), encoded by unknown gene and ADH74_RS19070 and unknown gene.
- 2-Dehydro-3-deoxy-D-arabino-heptonate 7-phosphate -> 3-Dehydroquinate + hydrogenphosphate in the cytosol. 3-dehydroquinate synthase (EC 4.2.3.4), encoded by ADH74_RS18905.
- 3-Dehydroquinate -> 3-Dehydroshikimate + Water in the cytosol. 3-dehydroquinate dehydratase, irreversible (EC 4.2.1.10), encoded by ADH74_RS01970.
- 3-Dehydroshikimate + proton + Nicotinamide adenine dinucleotide phosphate - reduced <-> Nicotinamide adenine dinucleotide phosphate + Shikimate in the cytosol. shikimate dehydrogenase (EC 1.1.1.25), encoded by ADH74_RS05775.
- ATP + Shikimate -> ADP + proton + Shikimate 5-phosphate in the cytosol. shikimate kinase (EC 2.7.1.71), encoded by ADH74_RS14035.
- Phosphoenolpyruvate + Shikimate 5-phosphate <-> 5-O-(1-Carboxyvinyl)-3-phosphoshikimate + hydrogenphosphate in the cytosol. 3-phosphoshikimate 1-carboxyvinyltransferase (EC 2.5.1.19), encoded by ADH74_RS08270.
- 5-O-(1-Carboxyvinyl)-3-phosphoshikimate -> chorismate + hydrogenphosphate in the cytosol. chorismate synthase (EC 4.2.3.5), encoded by ADH74_RS07810.
- chorismate -> Prephenate in the cytosol. chorismate mutase (EC 5.4.99.5), no gene assigned.
- L-Arogenate + Oxaloacetate <-> L-aspartate + Prephenate in the cytosol. L-arogenate:2-oxoglutarate aminotransferase (EC 2.6.1.57), encoded by ADH74_RS19065 or ADH74_RS13935.
- proton + Prephenate -> Carbon dioxide + Water + keto-phenylpyruvate in the cytosol. prephenate dehydratase (EC 4.2.1.51), encoded by ADH74_RS19060.
- 2-Oxoglutarate + L-phenylalanine <-> L-glutamate + keto-phenylpyruvate in the cytosol. Phenylalanine Transaminase (EC 2.6.1.1, 2.6.1.42, 2.6.1.5, 2.6.1.57, 2.6.1.58, 2.6.1.9), encoded by ADH74_RS19065 or (ADH74_RS10435 and ADH74_RS13935) or ADH74_RS16950.

Genes: ADH74_RS07810, ADH74_RS19070, ADH74_RS18905, ADH74_RS01970, ADH74_RS19065, ADH74_RS13935, ADH74_RS10435, ADH74_RS16950, ADH74_RS19060, ADH74_RS08270, ADH74_RS05775, ADH74_RS14035